# Benzoate degradation - Wansuia hejianensis
KEGG pathway whj00362
Organism: Wansuia hejianensis (Prokaryotes > Bacteria > Clostridia > Wansuia)
Derived from the reference map by orthology, which does not show that the pathway is active here.
Class: Metabolism > Xenobiotics biodegradation and metabolism

[Reactions]
  4-Hydroxy-2-oxopentanoate => Acetaldehyde + Pyruvate. Acetaldehyde + Pyruvate <=> 4-Hydroxy-2-oxopentanoate (R00750, EC 4.1.3.39). Catalysed by 4-hydroxy 2-oxovalerate aldolase: H9Q79_00330, H9Q79_07650, H9Q79_08190.
  (S)-3-Hydroxybutanoyl-CoA => Acetoacetyl-CoA. (S)-3-Hydroxybutanoyl-CoA + NADP+ <=> Acetoacetyl-CoA + NADPH + H+ (R01976, EC 1.1.1.157). Catalysed by 3-hydroxybutyryl-CoA dehydrogenase: H9Q79_05285.
  Acetoacetyl-CoA => Acetyl-CoA. 2 Acetyl-CoA <=> CoA + Acetoacetyl-CoA (R00238, EC 2.3.1.9). Catalysed by acetyl-CoA C-acetyltransferase: H9Q79_05295, H9Q79_15240.
  Glutaconyl-1-CoA => Crotonoyl-CoA. Glutaconyl-1-CoA <=> Crotonoyl-CoA + CO2 (R03028, EC 1.3.8.6, 7.2.4.5). Catalysed by carboxybiotin decarboxylase: H9Q79_03670, H9Q79_04200; glutaconyl-CoA/methylmalonyl-CoA decarboxylase subunit gamma: H9Q79_04195.
